Glycine and Serine Metabolism in Burkholderia pseudomallei K96243
Subsystem of EMBL GEMs Burkholderia pseudomallei K96243, a genome-scale metabolic model of Burkholderia pseudomallei K96243. It holds 12 reactions and 20 genes.
The model file names no subsystems; reactions are grouped by the subsystem or pathway that their identifiers have in BiGG, VMH, KEGG or MetaCyc, so a group may be only a fragment of its pathway.

1. Alanine glyoxylate aminotransferase  irreversible (AGTi), EC 2.6.1.44
   L-Alanine + Glyoxylate ⇌ Glycine + Pyruvate  (cytosol)
   Genes: YP_110363.1

2. Glycine hydroxymethyltransferase, reversible (GHMT2r), EC 2.1.2.1
   L-Serine + 5,6,7,8-Tetrahydrofolate ⇌ Glycine + H2O + 5,10-Methylenetetrahydrofolate  (cytosol)
   Genes: YP_109354.1 or YP_110568.1

3. Glycine C-acetyltransferase (GLYAT), EC 2.3.1.37
   Acetyl-CoA + Glycine ⇌ L-2-Amino-3-oxobutanoate + CoA  (cytosol)
   Genes: YP_109382.1 or YP_110029.1

4. D-serine dehydrogenase (DSERDHr)
   NADP+ + D-Serine ⇌ 2-Aminomalonate semialdehyde + H+ + NADPH  (cytosol)
   Genes: YP_109355.1

5. L-serine dehydrogenase (LSERDHr), EC 1.1.1.276
   NADP+ + L-Serine ⇌ 2-Aminomalonate semialdehyde + H+ + NADPH  (cytosol)
   Genes: YP_109355.1 or YP_109386.1

6. Glycerate kinase (GLYCK2), EC 2.7.1.31
   ATP + (R)-Glycerate → D-Glycerate 2-phosphate + ADP + H+  (cytosol)
   Genes: YP_110148.1

7. Phosphoglycerate dehydrogenase (PGCD), EC 1.1.1.95
   3-Phospho-D-glycerate + NAD+ → 3-Phosphohydroxypyruvate + H+ + NADH  (cytosol)
   Genes: YP_106743.1 or YP_107871.1 or YP_111372.1

8. Phosphoserine transaminase (PSERT), EC 2.6.1.52
   3-Phosphohydroxypyruvate + L-Glutamate → 2-Oxoglutarate + O-Phospho-L-serine  (cytosol)
   Genes: YP_108814.1 or YP_109115.1

9. Phosphoserine phosphatase (L-serine) (PSP_L), EC 3.1.3.3
   H2O + O-Phospho-L-serine → Phosphate + L-Serine  (cytosol)
   Genes: YP_108163.1 or YP_109415.1

10. L-serine deaminase (SERD_L), EC 4.3.1.19
   L-Serine → Ammonium + Pyruvate  (cytosol)
   Genes: YP_107262.1 or YP_108699.1 or YP_109959.1

11. D-serine deaminase (SERD_D), EC 4.3.1.18
   D-Serine → Ammonium + Pyruvate  (cytosol)
   Genes: YP_112114.1

12. L-threonine dehydrogenase (THRD), EC 1.1.1.103
   NAD+ + L-Threonine → L-2-Amino-3-oxobutanoate + H+ + NADH  (cytosol)
   Genes: YP_110030.1

Genes: YP_110363.1, YP_109355.1, YP_109354.1, YP_110568.1, YP_109382.1, YP_110029.1, YP_110148.1, YP_109386.1, YP_106743.1, YP_107871.1, YP_111372.1, YP_108814.1, YP_109115.1, YP_108163.1, YP_109415.1, YP_112114.1, YP_107262.1, YP_108699.1, YP_109959.1, YP_110030.1